FoF1-type ATP synthase in Cryptobacterium curtum DSM 15641

Genome GCF_000023845.1 (Actinomycetota); 7 of 12 orthologous groups present.

- AtpA, FoF1-type ATP synthase, alpha subunit (COG0056; EC 7.1.2.2): CCUR_RS06000 (WP_015778755.1, 524 aa)
- AtpD, FoF1-type ATP synthase, beta subunit (COG0055; EC 7.1.2.2): CCUR_RS05990 (WP_015778753.1, 479 aa)
- AtpG, FoF1-type ATP synthase, gamma subunit (COG0224; EC 7.1.2.2): CCUR_RS05995 (WP_015778754.1, 308 aa)
- AtpH, FoF1-type ATP synthase, delta subunit (COG0712; EC 7.1.2.2): CCUR_RS06005 (WP_015778756.1, 192 aa)
- AtpC, FoF1-type ATP synthase, epsilon subunit (COG0355; EC 7.1.2.2): CCUR_RS07430 (WP_015778752.1, 133 aa)
- AtpB, FoF1-type ATP synthase, membrane subunit a (COG0356; EC 7.1.2.2): CCUR_RS06020 (WP_015778759.1, 263 aa)
- AtpF, FoF1-type ATP synthase, membrane subunit b or b' (COG0711; EC 7.1.2.2): CCUR_RS06010 (WP_245526120.1, 177 aa)
Not found in this genome: AtpE (COG0636), AtpI (COG3312), AtpZ (COG5336), Atp1 (COG5756), AtpR (COG5757)
